pyrimidine ribonucleotides interconversion

Organism: Zea mays Il14H
Source: MaizeGDB_E2P2_Il14H E2P2 pathway table (computationally predicted pathway/genome database)

Reaction steps:
1. 2 H2O + UTP => 2 H+ + 2 phosphate + UMP (EC 3.6.1.5; RXN-12199)
   enzyme: apyrase, encoded by Zm00028ab016110, Zm00028ab040620, Zm00028ab042000, Zm00028ab113840, Zm00028ab114870, Zm00028ab139870, Zm00028ab147270, Zm00028ab173130, Zm00028ab201430, Zm00028ab243790, Zm00028ab297820, Zm00028ab339500, Zm00028ab362870, Zm00028ab402210, Zm00028ab416180, Zm00028ab426050
   follows step 5
2. UDP + H2O => phosphate + UMP + H+ (EC 3.6.1.6; RXN-12197)
   no enzyme is linked to this step in the database
   follows step 3
3. ATP + UMP => ADP + UDP (EC 2.7.4.22, 2.7.4.14; RXN-12002)
   enzyme: UMP kinase, encoded by Zm00028ab085290, Zm00028ab143450, Zm00028ab372250
   follows step 1
4. H2O + UTP => H+ + phosphate + UDP (EC 3.6.1.15; RXN-12196)
   enzyme: nucleoside-triphosphate phosphatase, encoded by Zm00028ab002570, Zm00028ab018610, Zm00028ab042000, Zm00028ab402210
   follows step 5
5. ATP + UDP => ADP + UTP (EC 2.7.4.6; UDPKIN-RXN)
   enzyme: nucleoside-diphosphate kinase, encoded by Zm00028ab023780, Zm00028ab187970, Zm00028ab252900, Zm00028ab305520, Zm00028ab354560, Zm00028ab420900, Zm00028ab421060
   follows step 3
6. ATP + UTP + L-glutamine + H2O => 2 H+ + ADP + phosphate + CTP + L-glutamate (EC 6.3.4.2; CTPSYN-RXN)
   enzyme: CTP synthase (glutamine hydrolyzing), encoded by Zm00028ab140250, Zm00028ab162690, Zm00028ab166740, Zm00028ab304200, Zm00028ab353160, Zm00028ab367900, Zm00028ab369000
7. H2O + CTP => H+ + phosphate + CDP (EC 3.6.1.15; RXN-12195)
   enzyme: nucleoside-triphosphate phosphatase, encoded by Zm00028ab002570, Zm00028ab018610, Zm00028ab042000, Zm00028ab402210
8. ADP + CTP => ATP + CDP (EC 2.7.4.6; CDPKIN-RXN)
   enzyme: nucleoside-diphosphate kinase, encoded by Zm00028ab023780, Zm00028ab187970, Zm00028ab252900, Zm00028ab305520, Zm00028ab354560, Zm00028ab420900, Zm00028ab421060
   follows step 6
9. CDP + H2O => phosphate + CMP + H+ (EC 3.6.1.6; RXN-12198)
   enzyme: nucleoside diphosphate phosphatase, encoded by Zm00028ab018610, Zm00028ab040620, Zm00028ab297820, Zm00028ab402210
   follows step 7, 11
10. 2 H2O + CTP => 2 H+ + 2 phosphate + CMP (EC 3.6.1.5; RXN-12200)
   enzyme: apyrase, encoded by Zm00028ab016110, Zm00028ab040620, Zm00028ab042000, Zm00028ab113840, Zm00028ab114870, Zm00028ab139870, Zm00028ab147270, Zm00028ab173130, Zm00028ab201430, Zm00028ab243790, Zm00028ab297820, Zm00028ab339500, Zm00028ab362870, Zm00028ab402210, Zm00028ab416180, Zm00028ab426050
   follows step 6
11. ATP + CMP <=> ADP + CDP (EC 2.7.4.14, 2.7.4.25; RXN-11832)
   enzyme: UMP/CMP kinase, encoded by Zm00028ab198740, Zm00028ab264250, Zm00028ab275530, Zm00028ab430590
   follows step 9

Genes (39): Zm00028ab016110, Zm00028ab040620, Zm00028ab042000, Zm00028ab113840, Zm00028ab114870, Zm00028ab139870, Zm00028ab147270, Zm00028ab173130, Zm00028ab201430, Zm00028ab243790, Zm00028ab297820, Zm00028ab339500, Zm00028ab362870, Zm00028ab402210, Zm00028ab416180, Zm00028ab426050, Zm00028ab085290, Zm00028ab143450, Zm00028ab372250, Zm00028ab002570, Zm00028ab018610, Zm00028ab023780, Zm00028ab187970, Zm00028ab252900, Zm00028ab305520, Zm00028ab354560, Zm00028ab420900, Zm00028ab421060, Zm00028ab140250, Zm00028ab162690, Zm00028ab166740, Zm00028ab304200, Zm00028ab353160, Zm00028ab367900, Zm00028ab369000, Zm00028ab198740, Zm00028ab264250, Zm00028ab275530, Zm00028ab430590

Identifier: PWY-5687
Synonyms: pyrimidine biosynthesis
Pathway class: Pyrimidine Nucleotide Biosynthesis
Linked pathways: UMP -> UMP biosynthesis I

Summary (from the reference record of this pathway):
General Background Pyrimidine and purine nucleotides represent fundamental compounds central to both primary metabolism and many aspects of secondary plant metabolism. Involved in many cellular processes, pyrimidines are considered of vital importance for growth, development and reproduction [PMID 16669783, 9576794]. The de novo biosynthesis of pyrimidine ribonucleotides gives rise to uridine-5'-phosphate (UMP) from which all other pyrimidines within the cell are derived. Further phosphotransfer and nucleotide modification reactions (illustrated in this pathway) convert the monophosphate to diphosphate and triphosphate nucleotides. UDP is of special importance as it serves as a glycosyl carrier in a plethora of reactions involved in many primary and secondary metabolism pathways. About This Pathway The pyrimidine nucleotide metabolism enclosing phosphotransfer and nucleotide modification routes appears to connect to a network of interacting metabolic pathways involved in growth and development which is not well understood [PMID 15561724]. The first enzyme of the pathway, uridylate kinase, catalyzes the phosphorylation of UMP to form UDP. The enzyme from plants catalyzes both the formation of UDP and CDP from their corresponding monophosphates, and was thus named UMP/CMP kinase [PMID 15604701]. The conserved glycine-rich sequence GGPG(S/A)GK, a hallmark for all eukaryotic monophosphokinases [PMID 17143579], has been found of significant importance for ATP binding and enzyme catalysis [PMID 1303803]. The next enzyme in the pathway, nucleoside diphosphate kinase (NDK), catalyzes a reaction in which the terminal phosphate of a nucleoside-triphosphate is transferred to a nucleoside-diphosphate - in this case, the transfer of a phosphate from ATP to UDP, forming UTP. The enzyme has a broad substrate specificity, and is involved in the biosynthesis of several nucleoside-triphosphates, including formation of CTP from CDP. In Arabidopsis thaliana the enzyme is encoded by a small gene family and has been demonstrated to mediate polar auxin transport in plants [PMID 15927941] and interact with other proteins conferring stress tolerance [PMID 12506203]. Interconversion between thymidine and cytidine nucleosides is made possible by the glutamine (or ammonia)-dependnet enzyme CTP synthetase.
